Organism: Rufibacter latericius. Proteins placed by automatic annotation (unreviewed entries).

Sub-pathway: 2-oxobutanoate from L-threonine
Step 1 of 1: threonine ammonia-lyase (EC 4.3.1.19). Genes: ilvA (EFB08_22555, A0A3M9MBH3)
  L-threonine = 2-oxobutanoate + NH4(+) [RHEA:22108]

Sub-pathway: L-isoleucine from 2-oxobutanoate
Step 1 of 4: acetolactate synthase (EC 2.2.1.6). Genes: ilvN (EFB08_22545, A0A3M9M8X3), ilvB (EFB08_22540, A0A3M9M9P0)
  2 pyruvate + H(+) = (2S)-2-acetolactate + CO2 [RHEA:25249]
Step 3 of 4: dihydroxy-acid dehydratase (EC 4.2.1.9). Genes: ilvD (EFB08_22535, A0A3M9M8N8)
  (2R)-2,3-dihydroxy-3-methylbutanoate = 3-methyl-2-oxobutanoate + H2O [RHEA:24809]
  (2R,3R)-2,3-dihydroxy-3-methylpentanoate = (S)-3-methyl-2-oxopentanoate + H2O [RHEA:27694]
Step 4 of 4: branched-chain-amino-acid transaminase (EC 2.6.1.42). Genes: EFB08_00985 (A0A3M9N005)
  L-isoleucine + 2-oxoglutarate = (S)-3-methyl-2-oxopentanoate + L-glutamate [RHEA:24801]
  L-valine + 2-oxoglutarate = 3-methyl-2-oxobutanoate + L-glutamate [RHEA:24813]
  L-leucine + 2-oxoglutarate = 4-methyl-2-oxopentanoate + L-glutamate [RHEA:18321]

Not placed at a step:
Other members. Genes: ilvC (EFB08_22550, A0A3M9M9S7)

Pathway: L-isoleucine biosynthesis (amino-acid biosynthesis) in Rufibacter latericius.
